Siroheme biosynthesis in Salegentibacter echinorum

Class: Porphyrin-containing compound metabolism. Proteins placed by automatic annotation (unreviewed entries).

Sub-pathway: sirohydrochlorin from precorrin-2
Step 1 of 1: precorrin-2 dehydrogenase (EC 1.3.1.76). Genes: SAMN05444483_10493 (A0A1M5GBZ6)
  precorrin-2 + NAD(+) = sirohydrochlorin + NADH + 2 H(+) [RHEA:15613]
